Organism: Bombycilla garrulus. Proteins placed by automatic annotation (unreviewed entries).

Member: purine-nucleoside phosphorylase (EC 2.4.2.1). Genes: Pnp (BOMGAR_R09477, A0A7L1MFY3)
  guanosine + phosphate = alpha-D-ribose 1-phosphate + guanine [RHEA:13233]
  inosine + phosphate = alpha-D-ribose 1-phosphate + hypoxanthine [RHEA:27646]
  2'-deoxyguanosine + phosphate = 2-deoxy-alpha-D-ribose 1-phosphate + guanine [RHEA:27738]
  2'-deoxyinosine + phosphate = 2-deoxy-alpha-D-ribose 1-phosphate + hypoxanthine [RHEA:27750]

Pathway: purine nucleoside salvage (purine metabolism) in Bombycilla garrulus.
